EMBL GEMs Celeribacter ethanolicus NH195: Sulfur metabolism
Organism: Celeribacter ethanolicus NH195
4 reactions and 2 genes.
The model file names no subsystems; reactions are grouped by the subsystem or pathway that their identifiers have in BiGG, VMH, KEGG or MetaCyc, so a group may be only a fragment of its pathway.

reaction | equation | compartment | EC | gene rule | PMID
Adenosine 5'-phosphosulfate reductase; | Adenosine 5'-phosphosulfate + Reduced thioredoxin -> AMP + 2 H+ + Sulfite + Oxidized thioredoxin | cytosol | 1.8.4.10 | WP_066706504.1 | -
Thiosulfate Reductase | 2 Reduced glutathione + Thiosulfate <-> Oxidized glutathione + Hydrogen sulfide + Sulfite | cytosol | 2.8.1.3 | - | -
FMNH2 dependent monooxygenase | Reduced FMN + O2 + Taurine -> Aminoacetaldehyde + FMN + H+ + H2O + Sulfite | cytosol | - | - | -
Aminoacetaldehyde oxidation | Aminoacetaldehyde + H2O + NAD+ -> Glycine + 2 H+ + NADH | cytosol | - | WP_066702627.1 | -

Genes: WP_066702627.1, WP_066706504.1